Polypeptide chain elongation in Veillonella montpellierensis DNF00314

Class: Protein biosynthesis. Proteins placed by automatic annotation (unreviewed entries).

Other members. Genes: efp (HMPREF0872_02430, A0A096AMQ5)
